Organism: Streptomyces lavendulae subsp. lavendulae. Proteins placed by automatic annotation (unreviewed entries).

Member: tRNA (guanine(46)-N(7))-methyltransferase (EC 2.1.1.33). Genes: trmB (SLAV_18175, A0A2K8PFG6)
  guanosine(46) in tRNA + S-adenosyl-L-methionine = N(7)-methylguanosine(46) in tRNA + S-adenosyl-L-homocysteine [RHEA:42708]

Pathway: N(7)-methylguanine-tRNA biosynthesis (trna modification) in Streptomyces lavendulae subsp. lavendulae.
